Pathway: Sphingolipid metabolism - Puccinia triticina (wheat leaf rust)
KEGG pathway ptrc00600
Organism: Puccinia triticina (wheat leaf rust) (Eukaryotes > Fungi > Basidiomycetes > Pucciniomycetes)
Genes are placed on KEGG's reference pathway by orthology. The organism may not use every step.
Class: Metabolism > Lipid metabolism

Ceramide biosynthesis (module M00094, complete in this genome)
1. Palmitoyl-CoA + L-Serine => 3-Dehydrosphinganine. Palmitoyl-CoA + L-Serine <=> 3-Dehydrosphinganine + CoA + CO2 (R01281, EC 2.3.1.50). Catalysed by serine palmitoyltransferase: PtA15_10A614, PtA15_13A87, PtA15_1A396.
2. 3-Dehydrosphinganine => Sphinganine. Sphinganine + NADP+ <=> 3-Dehydrosphinganine + NADPH + H+ (R02978, EC 1.1.1.102). Catalysed by 3-dehydrosphinganine reductase: PtA15_9A135.
3. Sphinganine => Dihydroceramide. Acyl-CoA + Sphinganine <=> CoA + Dihydroceramide (R06517, EC 2.3.1.297). Catalysed by very-long-chain ceramide synthase: PtA15_12A589, PtA15_17A380, PtA15_7A658, PtA15_7A687.
4. Dihydroceramide => N-Acylsphingosine. Dihydroceramide + 2 Ferrocytochrome b5 + Oxygen + 2 H+ <=> N-Acylsphingosine + 2 Ferricytochrome b5 + 2 H2O (R06519, EC 1.14.19.17). Catalysed by sphingolipid 4-desaturase/C4-monooxygenase: PtA15_13A206.

Sphingosine degradation (module M00100, complete in this genome)
1. Sphingosine => Sphingosine 1-phosphate. Sphingosine + ATP <=> Sphingosine 1-phosphate + ADP (R01926, EC 2.7.1.91). Catalysed by sphingosine kinase: PtA15_10A680.
2. Sphingosine 1-phosphate => Ethanolamine phosphate. Sphingosine 1-phosphate <=> Ethanolamine phosphate + Hexadecenal (R06516, EC 4.1.2.27). Catalysed by sphinganine-1-phosphate aldolase: PtA15_2A878.

Further reactions
* N-Acylsphingosine => Glucosylceramide. UDP-glucose + N-Acylsphingosine <=> UDP + Glucosylceramide (R01497, EC 2.4.1.80). Catalysed by ceramide glucosyltransferase: PtA15_7A643.
* Dihydroceramide => Sphinganine. Dihydroceramide + H2O <=> Fatty acid + Sphinganine (R06518, EC 3.5.1.23). Catalysed by dihydroceramidase: PtA15_4A163, PtA15_4A165, PtA15_4A176.
* Sphinganine => Sphinganine 1-phosphate. ATP + Sphinganine <=> ADP + Sphinganine 1-phosphate (R02976, EC 2.7.1.91). Catalysed by sphingosine kinase: PtA15_10A680.
* Sphinganine 1-phosphate => Ethanolamine phosphate. Sphinganine 1-phosphate <=> Ethanolamine phosphate + Hexadecanal (R02464, EC 4.1.2.27). Catalysed by sphinganine-1-phosphate aldolase: PtA15_2A878.
* Sphinganine 1-phosphate => Sphinganine. Sphinganine 1-phosphate + H2O <=> Sphinganine + Orthophosphate (R06520, EC 3.1.3.4, 3.1.3.-). Catalysed by dihydrosphingosine 1-phosphate phosphatase: PtA15_11A257, PtA15_13A270, PtA15_14A423, PtA15_8A740.
* Sphinganine => Phytosphingosine. Sphinganine + 2 Ferrocytochrome b5 + Oxygen + 2 H+ <=> Phytosphingosine + 2 Ferricytochrome b5 + H2O (R06525, EC 1.14.18.5). Catalysed by sphinganine C4-monooxygenase: PtA15_7A297.
* Phytosphingosine => Phytoceramide. C26-CoA + Phytosphingosine <=> CoA + Phytoceramide (R06527, EC 2.3.1.297). Catalysed by very-long-chain ceramide synthase: PtA15_12A589, PtA15_17A380, PtA15_7A658, PtA15_7A687.
* Dihydroceramide => Phytoceramide. Dihydroceramide + 2 Ferrocytochrome b5 + Oxygen + 2 H+ <=> Phytoceramide + 2 Ferricytochrome b5 + H2O (R06526, EC 1.14.18.5). Catalysed by sphinganine C4-monooxygenase: PtA15_7A297.
* Sphingomyelin => N-Acylsphingosine. Sphingomyelin + H2O <=> N-Acylsphingosine + Choline phosphate (R02541, EC 3.1.4.12). Catalysed by sphingomyelin phosphodiesterase: PtA15_2A498; sphingomyelin phosphodiesterase 2: PtA15_8A643.
* Digalactosylceramide => Galactosylceramide. Digalactosylceramide + H2O <=> Galactosylceramide + D-Galactose (R04019, EC 3.2.1.22). Catalysed by alpha-galactosidase: PtA15_10A650, PtA15_10A666, PtA15_11A33, PtA15_13A420, PtA15_3A75.
* alpha-D-Galactosyl-(1->4)-beta-D-galactosyl-(1->4)-beta-D-glucosyl-(1<->1)-ceramide => Lactosylceramide. alpha-D-Galactosyl-(1->4)-beta-D-galactosyl-(1->4)-beta-D-glucosyl-(1<->1)-ceramide + H2O <=> D-Galactose + Lactosylceramide (R03618, EC 3.2.1.22). Catalysed by alpha-galactosidase: PtA15_10A650, PtA15_10A666, PtA15_11A33, PtA15_13A420, PtA15_3A75.

Modules complete in this genome
* Sphingosine degradation (M00100)
* Ceramide biosynthesis (M00094)
